A KEGG organism pathway
Organism: Veillonella rogosae (Prokaryotes > Bacteria > other Bacillota > Veillonella)
The steps and any description are KEGG's general ones. This genome's genes are matched to them by orthology.

## Reaction sequence 1 (genes listed for only part of it)
1. Acetyl-CoA + Oxaloacetate <=> Citrate. Reaction R00351. No gene is listed for this step.
2. Citrate <=> Isocitrate. Citrate <=> cis-Aconitate + H2O (R01325, EC 4.2.1.3). Catalysed by aconitate hydratase: OKW85_00870. Then: Isocitrate <=> cis-Aconitate + H2O (R01900, EC 4.2.1.3). Catalysed by aconitate hydratase: OKW85_00870. Alternatively: Citrate <=> Isocitrate (R01324, EC 4.2.1.3). Catalysed by aconitate hydratase: OKW85_00870.
3. Isocitrate => 2-Oxoglutarate. Reaction R01899 then R00268 or R00267 or R00709. No gene is listed for this step.
4. 2-Oxoglutarate + Enzyme N6-(lipoyl)lysine => [Dihydrolipoyllysine-residue succinyltransferase] S-succinyldihydrolipoyllysine. Reaction R00621 then R03316 or R01700. No gene is listed for this step.
5. [Dihydrolipoyllysine-residue succinyltransferase] S-succinyldihydrolipoyllysine <=> Succinyl-CoA + Enzyme N6-(dihydrolipoyl)lysine. Reaction R02570. No gene is listed for this step.
6. Enzyme N6-(dihydrolipoyl)lysine <=> Enzyme N6-(lipoyl)lysine. Reaction R07618. No gene is listed for this step.
- Alternative to steps 4-5: 2-Oxoglutarate <=> Succinyl-CoA. 2 Reduced ferredoxin + Succinyl-CoA + CO2 + 2 H+ <=> 2 Oxidized ferredoxin + 2-Oxoglutarate + CoA (R01197, EC 1.2.7.11, 1.2.7.3). Catalysed by 2-oxoglutarate/2-oxoacid ferredoxin oxidoreductase subunit alpha: OKW85_07615; 2-oxoglutarate/2-oxoacid ferredoxin oxidoreductase subunit beta: OKW85_07610.
7. Succinyl-CoA <=> Succinate. Succinyl-CoA + Acetate <=> Acetyl-CoA + Succinate (R10343, EC 2.8.3.18). Catalysed by succinyl-CoA:acetate CoA-transferase: OKW85_03065.
8. Succinate <=> Fumarate. Quinone + Succinate <=> Hydroquinone + Fumarate (R02164, EC 1.3.5.1). Catalysed by succinate dehydrogenase iron-sulfur subunit: OKW85_09345; succinate dehydrogenase cytochrome b subunit: OKW85_09340.
9. Fumarate <=> (S)-Malate. (S)-Malate <=> Fumarate + H2O (R01082, EC 4.2.1.2). Catalysed by fumarate hydratase subunit alpha: OKW85_07980; fumarate hydratase subunit beta: OKW85_07975; fumarate hydratase, class II: OKW85_08840.
10. (S)-Malate => Oxaloacetate. Reaction R00342 or R00361. No gene is listed for this step.

## Further reactions
- Pyruvate <=> Acetyl-CoA. 2 Reduced ferredoxin + Acetyl-CoA + CO2 + 2 H+ <=> 2 Oxidized ferredoxin + Pyruvate + CoA (R01196, EC 1.2.7.1, 1.2.7.11). Catalysed by 2-oxoglutarate/2-oxoacid ferredoxin oxidoreductase subunit alpha: OKW85_07615; 2-oxoglutarate/2-oxoacid ferredoxin oxidoreductase subunit beta: OKW85_07610; pyruvate-ferredoxin/flavodoxin oxidoreductase: nifJ (OKW85_07280).
- Oxaloacetate => Phosphoenolpyruvate. ATP + Oxaloacetate <=> ADP + Phosphoenolpyruvate + CO2 (R00341, EC 4.1.1.49). Catalysed by phosphoenolpyruvate carboxykinase (ATP): OKW85_01110.
- Pyruvate => Oxaloacetate. ATP + Pyruvate + HCO3- <=> ADP + Orthophosphate + Oxaloacetate (R00344, EC 6.4.1.1). Catalysed by pyruvate carboxylase: OKW85_05730.

This pathway is Citrate cycle (TCA cycle) - Veillonella rogosae.
KEGG pathway vrg00020
Class: Metabolism > Carbohydrate metabolism

The citrate cycle (TCA cycle, Krebs cycle) is an important aerobic pathway for the final steps of the oxidation of carbohydrates and fatty acids. The cycle starts with acetyl-CoA, the activated form of acetate, derived from glycolysis and pyruvate oxidation for carbohydrates and from beta oxidation of fatty acids. The two-carbon acetyl group in acetyl-CoA is transferred to the four-carbon compound of oxaloacetate to form the six-carbon compound of citrate. In a series of reactions two carbons in citrate are oxidized to CO2 and the reaction pathway supplies NADH for use in the oxidative phosphorylation and other metabolic processes. The pathway also supplies important precursor metabolites including 2-oxoglutarate. At the end of the cycle the remaining four-carbon part is transformed back to oxaloacetate. According to the genome sequence data, many organisms seem to lack genes for the full cycle, but contain genes for specific segments.

## Modules complete in this genome
- Gluconeogenesis, oxaloacetate => fructose-6P (M00003)
- Pyruvate oxidation, pyruvate => acetyl-CoA (M00307)
